MapMan bin: RNA processing > organelle machinery > RNA modification > C-to-U RNA editing > PPR-type RNA editing factor activities > RNA editing factor (POCO)
Species: Schrenkiella parvula
Database: MapMan bin assignment (PLAZA 5.0)
Identifier: 16.11.3.3.4.20
Parent bin: RNA processing > organelle machinery > RNA modification > C-to-U RNA editing > PPR-type RNA editing factor activities

Genes assigned to this bin (3):
- Sp1g13840
- Sp3g13870
- Sp5g35540
